Osteoclast differentiation - Cercocebus atys (sooty mangabey)
KEGG pathway caty04380
Organism: Cercocebus atys (sooty mangabey) (Eukaryotes > Animals > Mammals > Primates)
Genes are placed on KEGG's reference pathway by orthology. The organism may not use every step.
Class: Organismal Systems > Development and regeneration

The osteoclasts, multinucleared cells originating from the hematopoietic monocyte-macrophage lineage, are responsible for bone resorption. Osteoclastogenesis is mainly regulated by signaling pathways activated by RANK and immune receptors, whose ligands are expressed on the surface of osteoblasts. Signaling from RANK changes gene expression patterns through transcription factors like NFATc1 and characterizes the active osteoclast.

## Interactions and regulation (reference wiring, genes placed by orthology)
* CSF1 activates CSF1R.
* CSF1R indirectly activates GRB2 and PIK3R2 group (PIK3R2, PIK3R3, PIK3R1, PIK3CD, PIK3CB, PIK3CA).
* GRB2 indirectly activates MAPK1/MAPK3.
* PIK3R2 group indirectly activates AKT3/AKT1/AKT2.
* IFNG activates IFNGR1/IFNGR2.
* IFNGR1/IFNGR2 indirectly activates STAT1.
* STAT1 indirectly inhibits TRAF6/TRAF2.
* TRAF6/TRAF2 activates the complex of MAP3K7 + TAB1/TAB2.
* TRAF6/TRAF2 binds LCK/FYN and GAB2.
* TRAF6/TRAF2 indirectly activates RAC1 and MAP3K14.
* LCK/FYN indirectly activates PIK3R2 group.
* MAP3K14 activates CHUK by phosphorylation.
* CHUK activates RELB/NFKB2 by phosphorylation.
* RELB/NFKB2 induces expression of NFATC1 and IFNB1.
* GAB2 binds PLCG2.
* RAC1 activates NOX1 group (NOX1, NCF2, NCF1, NCF4, 105589952 [CYBA]).
* IL1A/IL1B activates IL1R1.
* IL1R1 indirectly activates TRAF6/TRAF2.
* CYLD inhibits TRAF6/TRAF2.
* CYLD binds SQSTM1.
* SQSTM1 binds TRAF6/TRAF2.
* TNF activates TNFRSF1A.
* TNFRSF1A activates TRAF6/TRAF2.
* TGFB1/TGFB2 activates TGFBR1/TGFBR2.
* TNFRSF11B inhibits TNFSF11.
* TNFSF11 activates TNFRSF11A.
* TNFRSF11A activates TRAF6/TRAF2.
* TNFRSF11A indirectly activates BTK/TEC.
* TNFRSF11A indirectly activates FCGR2A group (FCGR2A, FCGR2B, 105592899 [FCGR1A], 105589237 [FCGR3]) and TYROBP by phosphorylation.
* BTK/TEC activates PLCG2 by phosphorylation.
* BTK/TEC binds BLNK/LCP2.
* BLNK/LCP2 binds PLCG2.
* FHL2 inhibits TRAF6/TRAF2.
* MAP3K7 indirectly activates MAP2K1, MAP2K6 and MAP2K7 by phosphorylation.
* MAP3K7 activates IKBKB by phosphorylation.
* IKBKB phosphorylates NFKBIA.
* NFKBIA dissociates from NFKB1/RELA.
* NFKB1/RELA induces expression of NFATC1 and IFNB1.
* MAP2K6 activates MAPK11 group (MAPK11, MAPK12, MAPK13, MAPK14) by phosphorylation.
* MAPK11 group activates FOS group (FOS, FOSL1, FOSL2, FOSB, JUN, JUND, JUNB, 105577328 [JUND]) by phosphorylation.
* FOS group induces expression of NFATC1, IFNB1, CTSK, ACP5, CALCR and ITGB3.
* MAP2K7 activates MAPK10/MAPK9/MAPK8 by phosphorylation.
* MAPK10/MAPK9/MAPK8 activates FOS group by phosphorylation.
* The complex of OSCAR group (OSCAR, LILRA5, 105582713 [LILR], 105582715 [LILR], 105582717 [LILR], 105582727 [LILR], 105582728 [LILR], 105582730 [LILR], 105582731 [LILR], 105582906 [LILR], 105586465 [LILR], 105595667 [LILR], 105595672 [LILR], 105595685 [LILR], 105595687 [LILR]) + FCGR2A group binds SYK.
* SYK activates BLNK/LCP2 by phosphorylation.
* The complex of TREM2 group (TREM2, SIRPA, SIRPG, SIRPB1, 105582183 [SIRPA_B1_G], 105582410 [SIRPA_B1_G]) + TYROBP binds SYK.
* Hydrogen peroxide indirectly activates MAPK11 group and MAPK10/MAPK9/MAPK8.
* PPP3CA group (PPP3CA, PPP3CC, PPP3CB, PPP3R1, PPP3R2) activates NFATC1 by dephosphorylation.
* NFATC1 induces expression of CTSK, ACP5, CALCR and ITGB3.
* IFNB1 activates IFNAR1/IFNAR2.
* IFNAR1/IFNAR2 binds JAK1/TYK2.
* JAK1/TYK2 activates STAT1/STAT2 by phosphorylation.
* STAT1/STAT2 binds IRF9.
* IRF9 indirectly inhibits FOS.
* SOCS1/SOCS3 binds JAK1/TYK2.
* CAMK4 activates CREB1 by phosphorylation.
* CREB1 induces expression of CTSK, ACP5, CALCR, ITGB3 and FOS.
* PPARG induces expression of FOS.

## Genes
* TYK2 (105571283): non-receptor tyrosine-protein kinase TYK2 [K11219; EC 2.7.10.2]
* PIK3R2 (105571321): phosphatidylinositol 3-kinase regulatory subunit beta [K02649]
* PPP3CA (105571365): serine/threonine-protein phosphatase 2B catalytic subunit alpha isoform isoform X1 [K04348; EC 3.1.3.16]
* NFKB1 (105571369): nuclear factor NF-kappa-B p105 subunit isoform X1 [K02580]
* SOCS1 (105572173): suppressor of cytokine signaling 1 [K04694]
* TMEM64 (105572862): transmembrane protein 64 [K26770]
* TAB1 (105572923): TGF-beta-activated kinase 1 and MAP3K7-binding protein 1 isoform X1 [K04403]
* ATP2A2 (105573204): sarcoplasmic/endoplasmic reticulum calcium ATPase 2 isoform X1 [K05853; EC 7.2.2.10]
* TNF (105573465): tumor necrosis factor [K03156]
* IKBKG (105573773): NF-kappa-B essential modulator isoform X1 [K07210]
* AKT3 (105574942): RAC-gamma serine/threonine-protein kinase isoform X1 [K04456; EC 2.7.11.1]
* IFNAR1 (105575378): interferon alpha/beta receptor 1 isoform X1 [K05130]
* IFNGR2 (105575379): interferon gamma receptor 2 [K05133]
* IFNAR2 (105575579): interferon alpha/beta receptor 2 [K05131]
* NCF4 (105575807): neutrophil cytosol factor 4 isoform X1 [K08012]
* PPP3R1 (105576501): calcineurin subunit B type 1 isoform X1 [K06268]
* CAMK4 (105576638): calcium/calmodulin-dependent protein kinase type IV isoform X1 [K05869; EC 2.7.11.17]
* MAPK10 (105576775): mitogen-activated protein kinase 10 isoform X1 [K04440; EC 2.7.11.24]
* TGFB2 (105577004): transforming growth factor beta-2 isoform X1 [K13376]
* 105577328: transcription factor jun-D [K04449]
* FOSL1 (105577416): fos-related antigen 1 isoform X1 [K04502]
* RELA (105577432): transcription factor p65 isoform X1 [K04735]
* SOCS3 (105577646): suppressor of cytokine signaling 3 [K04696]
* GRB2 (105577731): growth factor receptor-bound protein 2 [K04364]
* MAP2K6 (105577799): dual specificity mitogen-activated protein kinase kinase 6 isoform X1 [K04433; EC 2.7.12.2]
* TYROBP (105578201): TYRO protein tyrosine kinase-binding protein isoform X1 [K07992]
* TGFBR2 (105578253): TGF-beta receptor type-2 isoform X1 [K04388; EC 2.7.11.30]
* FOSL2 (105578434): fos-related antigen 2 isoform X1 [K09030]
* GAB2 (105578686): GRB2-associated-binding protein 2 isoform X1 [K08091]
* PPP3CC (105579229): serine/threonine-protein phosphatase 2B catalytic subunit gamma isoform isoform X1 [K04348; EC 3.1.3.16]
* SYK (105579756): tyrosine-protein kinase SYK [K05855; EC 2.7.10.2]
* STAT1 (105579958): signal transducer and activator of transcription 1-alpha/beta [K11220]
* CREB1 (105580103): cyclic AMP-responsive element-binding protein 1 isoform X1 [K05870]
* NCF2 (105580233): neutrophil cytosol factor 2 isoform X1 [K08010]
* TRAF2 (105580591): TNF receptor-associated factor 2 isoform X1 [K03173; EC 2.3.2.27]
* PIK3CD (105580892): phosphatidylinositol 4,5-bisphosphate 3-kinase catalytic subunit delta isoform isoform X1 [K00922; EC 2.7.1.153]
* FYN (105581387): tyrosine-protein kinase Fyn isoform X1 [K05703; EC 2.7.10.2]
* LCP2 (105581636): lymphocyte cytosolic protein 2 [K07361]
* BLNK (105581771): B-cell linker protein isoform X1 [K07371]
* CHUK (105581830): inhibitor of nuclear factor kappa-B kinase subunit alpha isoform X1 [K04467; EC 2.7.11.10]
* NFKB2 (105581879): nuclear factor NF-kappa-B p100 subunit isoform X1 [K04469]
* SIRPA (105582175): tyrosine-protein phosphatase non-receptor type substrate 1 isoform X1 [K06551]
* SIRPG (105582181): signal-regulatory protein gamma [K06551]
* SIRPB1 (105582182): signal-regulatory protein beta-1 isoform X1 [K06551]
* 105582183: signal-regulatory protein beta-1-like isoform X1 [K06551]
* 105582410: signal-regulatory protein beta-1 isoform 3-like [K06551]
* 105582713: leukocyte immunoglobulin-like receptor [K06512]
* 105582715: leukocyte immunoglobulin-like receptor [K06512]
* 105582717: leukocyte immunoglobulin-like receptor [K06512]
* 105582727: leukocyte immunoglobulin-like receptor [K06512]
* 105582728: leukocyte immunoglobulin-like receptor [K06512]
* 105582730: leukocyte immunoglobulin-like receptor [K06512]
* 105582731: leukocyte immunoglobulin-like receptor [K06512]
* 105582906: leukocyte immunoglobulin-like receptor [K06512]
* TNFRSF1A (105583011): tumor necrosis factor receptor superfamily member 1A [K03158]
* FHL2 (105583616): four and a half LIM domains protein 2 isoform X1 [K14380]
* IL1R1 (105583647): interleukin-1 receptor type 1 [K04386]
* ATP2A3 (105583745): sarcoplasmic/endoplasmic reticulum calcium ATPase 3 isoform X1 [K05853; EC 7.2.2.10]
* IFNB1 (105584002): interferon beta [K05415]
* RAC1 (105584356): ras-related C3 botulinum toxin substrate 1 isoform X1 [K04392]
* TNFRSF11B (105584542): tumor necrosis factor receptor superfamily member 11B [K05148]
* NFATC2 (105585377): nuclear factor of activated T-cells, cytoplasmic 2 isoform X1 [K17332]
* MAP3K14 (105585587): mitogen-activated protein kinase kinase kinase 14 [K04466; EC 2.7.11.25]
* MITF (105585681): microphthalmia-associated transcription factor isoform X1 [K09455]
* ITPR1 (105585726): LOW QUALITY PROTEIN: inositol 1,4,5-trisphosphate receptor type 1 [K04958]
* PPARG (105585799): peroxisome proliferator-activated receptor gamma isoform X1 [K08530]
* PIK3CB (105586383): phosphatidylinositol 4,5-bisphosphate 3-kinase catalytic subunit beta isoform isoform X1 [K00922; EC 2.7.1.153]
* 105586465: leukocyte immunoglobulin-like receptor [K06512]
* TRAF6 (105586809): TNF receptor-associated factor 6 [K03175; EC 2.3.2.27]
* MAPK11 (105586882): mitogen-activated protein kinase 11 [K04441; EC 2.7.11.24]
* MAPK12 (105586884): mitogen-activated protein kinase 12 isoform X1 [K04441; EC 2.7.11.24]
* STAT2 (105587295): signal transducer and activator of transcription 2 [K11221]
* TNFSF11 (105587810): tumor necrosis factor ligand superfamily member 11 isoform X1 [K05473]
* TAB2 (105588814): TGF-beta-activated kinase 1 and MAP3K7-binding protein 2 isoform X1 [K04404]
* CYLD (105588862): ubiquitin carboxyl-terminal hydrolase CYLD isoform X1 [K08601; EC 3.4.19.12]
* MAP3K7 (105589048): mitogen-activated protein kinase kinase kinase 7 [K04427; EC 2.7.11.25]
* NFKBIA (105589068): NF-kappa-B inhibitor alpha [K04734]
* MAP2K7 (105589128): dual specificity mitogen-activated protein kinase kinase 7 isoform X1 [K04431; EC 2.7.12.2]
* FCGR2B (105589236): low affinity immunoglobulin gamma Fc region receptor II-b isoform X1 [K12560]
* 105589237: low affinity immunoglobulin gamma Fc receptor III [K06463]
* FCGR2A (105589239): low affinity immunoglobulin gamma Fc region receptor II-a isoform X1 [K06472]
* PLCG2 (105589398): LOW QUALITY PROTEIN: 1-phosphatidylinositol 4,5-bisphosphate phosphodiesterase gamma-2 [K05859; EC 3.1.4.11]
* CSF1R (105589873): macrophage colony-stimulating factor 1 receptor [K05090; EC 2.7.10.1]
* 105589952: cytochrome b-245, alpha polypeptide [K08009]
* TNFRSF11A (105589999): tumor necrosis factor receptor superfamily member 11A isoform X1 [K05147]
* CTSK (105590201): cathepsin K [K01371; EC 3.4.22.38]
* SQSTM1 (105590410): sequestosome-1 isoform X1 [K14381]
* MAPK9 (105590417): mitogen-activated protein kinase 9 isoform X1 [K04440; EC 2.7.11.24]
* ITGB3 (105590709): integrin beta-3 isoform X1 [K06493]
* FOS (105590868): proto-oncogene c-Fos [K04379]
* IL1A (105591122): interleukin-1 alpha isoform X1 [K04383]
* IL1B (105591123): interleukin-1 beta [K04519]
* MAPK8 (105591436): mitogen-activated protein kinase 8 isoform X1 [K04440; EC 2.7.11.24]
* BTK (105592035): tyrosine-protein kinase BTK [K07370; EC 2.7.10.2]
* NOX1 (105592050): NADPH oxidase 1 isoform X1 [K08008]
* TREM2 (105592093): triggering receptor expressed on myeloid cells 2 [K14378]
* CALCR (105592176): calcitonin receptor isoform X1 [K04576]
* MAPK13 (105592690): mitogen-activated protein kinase 13 isoform X1 [K04441; EC 2.7.11.24]
* MAPK14 (105592727): mitogen-activated protein kinase 14 isoform X1 [K04441; EC 2.7.11.24]
* SPI1 (105592821): transcription factor PU.1 [K09438]
* 105592899: high affinity immunoglobulin gamma Fc receptor I [K06498]
* PPP3R2 (105593014): calcineurin subunit B type 2 [K06268]
* TGFBR1 (105593039): TGF-beta receptor type-1 isoform X1 [K04674; EC 2.7.11.30]
* ITPR3 (105593244): LOW QUALITY PROTEIN: inositol 1,4,5-trisphosphate receptor type 3 [K04960]
* NCF1 (105593339): neutrophil cytosol factor 1 isoform X1 [K08011]
* CSF1 (105594352): macrophage colony-stimulating factor 1 isoform X1 [K05453]
* PIK3R3 (105594576): phosphatidylinositol 3-kinase regulatory subunit gamma isoform X1 [K02649]
* LCK (105594825): tyrosine-protein kinase Lck isoform X1 [K05856; EC 2.7.10.2]
* RELB (105595132): transcription factor RelB isoform X1 [K09253]
* FOSB (105595148): protein fosB [K09029]
* 105595667: leukocyte immunoglobulin-like receptor [K06512]
* 105595672: leukocyte immunoglobulin-like receptor [K06512]
* OSCAR (105595680): LOW QUALITY PROTEIN: osteoclast-associated immunoglobulin-like receptor [K14377]
* 105595685: leukocyte immunoglobulin-like receptor [K06512]
* 105595687: leukocyte immunoglobulin-like receptor [K06512]
* LILRA5 (105595688): leukocyte immunoglobulin-like receptor subfamily A member 5 [K06512]
* IKBKB (105595759): inhibitor of nuclear factor kappa-B kinase subunit beta isoform X1 [K07209; EC 2.7.11.10]
* JAK1 (105595926): tyrosine-protein kinase JAK1 [K11217; EC 2.7.10.2]
* JUN (105595973): transcription factor AP-1 [K04448]
* TEC (105596129): tyrosine-protein kinase Tec isoform X1 [K07364; EC 2.7.10.2]
* NFATC1 (105596502): nuclear factor of activated T-cells, cytoplasmic 1 isoform X1 [K04446]
* AKT1 (105596769): RAC-alpha serine/threonine-protein kinase isoform X1 [K04456; EC 2.7.11.1]
* PPP3CB (105597329): serine/threonine-protein phosphatase 2B catalytic subunit beta isoform isoform X1 [K04348; EC 3.1.3.16]
* PIK3CA (105597716): LOW QUALITY PROTEIN: phosphatidylinositol 4,5-bisphosphate 3-kinase catalytic subunit alpha isoform [K00922; EC 2.7.1.153]
* AKT2 (105597977): RAC-beta serine/threonine-protein kinase isoform X1 [K04456; EC 2.7.11.1]
* TGFB1 (105598017): transforming growth factor beta-1 isoform X1 [K13375]
* MAPK1 (105598233): mitogen-activated protein kinase 1 [K04371; EC 2.7.11.24]
* MAPK3 (105598850): mitogen-activated protein kinase 3 [K04371; EC 2.7.11.24]
* PIK3R1 (105599262): phosphatidylinositol 3-kinase regulatory subunit alpha isoform X1 [K02649]
* ATP2A1 (105599777): sarcoplasmic/endoplasmic reticulum calcium ATPase 1 [K05853; EC 7.2.2.10]
* IRF9 (105600246): interferon regulatory factor 9 [K04693]
* IFNGR1 (105600393): interferon gamma receptor 1 isoform X1 [K05132]
* IFNG (105600509): interferon gamma [K04687]
* MAP2K1 (105601165): dual specificity mitogen-activated protein kinase kinase 1 [K04368; EC 2.7.12.2]
* ITPR2 (105601409): inositol 1,4,5-trisphosphate receptor type 2 isoform X1 [K04959]
* ACP5 (105601493): tartrate-resistant acid phosphatase type 5 [K14379; EC 3.1.3.2]
* JUNB (105601532): transcription factor jun-B [K09028]
* JUND (105601697): LOW QUALITY PROTEIN: transcription factor jun-D [K04449]

## Compounds on the reference map, across all species
Hydrogen peroxide; Calcium cation; D-myo-Inositol 1,4,5-trisphosphate

## Related pathways
* MAPK signaling pathway; Calcium signaling pathway; NF-kappa B signaling pathway; PI3K-Akt signaling pathway; JAK-STAT signaling pathway
